Styrene degradation - Pseudoalteromonas arctica
KEGG pathway part00643
Organism: Pseudoalteromonas arctica (Prokaryotes > Bacteria > other Gammaproteobacteria > Pseudoalteromonas)
The steps and any description are KEGG's general ones. This genome's genes are matched to them by orthology.
Class: Metabolism > Xenobiotics biodegradation and metabolism

[Reactions]
Homogentisate => 4-Maleylacetoacetate. Homogentisate + Oxygen <=> 4-Maleylacetoacetate (R02519, EC 1.13.11.5). Catalysed by homogentisate 1,2-dioxygenase: hmgA (PARC_b0507).
4-Maleylacetoacetate <=> 4-Fumarylacetoacetate (R03181, EC 5.2.1.2). Catalysed by maleylacetoacetate isomerase: nagL (PARC_b0506).
4-Fumarylacetoacetate => Fumarate + Acetoacetate. Acetoacetate + Fumarate <=> 4-Fumarylacetoacetate + H2O (R01364, EC 3.7.1.2). Catalysed by fumarylacetoacetase: fahA (PARC_a2894).
Acrylamide => Acrylic acid. Acrylic acid + Ammonia <=> Acrylamide + H2O (R05551, EC 3.5.1.4). Catalysed by amidase: PARC_b0286, gatA (PARC_b0642).
2-Phenylacetamide => Phenylacetic acid. 2-Phenylacetamide + H2O <=> Phenylacetic acid + Ammonia (R02540, EC 3.5.1.4). Catalysed by amidase: PARC_b0286, gatA.
